Folate transport and metabolism - Actinomyces gaoshouyii
KEGG pathway actp04981
Organism: Actinomyces gaoshouyii (Prokaryotes > Bacteria > Actinomycetota > Actinomyces)
Derived from the reference map by orthology, which does not show that the pathway is active here.
Class: Organismal Systems > Digestive system

## Genes
B6G06_00940: 5-formyltetrahydrofolate cyclo-ligase [K01934; EC 6.3.3.2]
B6G06_06085: dihydrofolate reductase [K00287; EC 1.5.1.3]
B6G06_06560: serine hydroxymethyltransferase [K00600; EC 2.1.2.1]
B6G06_06080: thymidylate synthase [K00560; EC 2.1.1.45]
B6G06_02925: homocysteine S-methyltransferase [K00547; EC 2.1.1.10]
